Organism: Falsiroseomonas stagni DSM 19981. Proteins placed by automatic annotation (unreviewed entries).

Member: magnesium-protoporphyrin IX monomethyl ester (oxidative) cyclase (EC 1.14.13.81). Genes: acsF (SAMN02745775_101317, A0A1I3XHD7)
  Mg-protoporphyrin IX 13-monomethyl ester + 3 NADPH + 3 O2 + 2 H(+) = 3,8-divinyl protochlorophyllide a + 3 NADP(+) + 5 H2O [RHEA:33235]

Pathway: chlorophyll biosynthesis (porphyrin-containing compound metabolism) in Falsiroseomonas stagni DSM 19981.
